fructose 2,6-bisphosphate biosynthesis

Organism: Zea mays CML228
Source: MaizeGDB_E2P2_CML228 E2P2 pathway table (computationally predicted pathway/genome database)

Reaction steps:
1. H2O + β-D-fructose 2,6-bisphosphate => phosphate + β-D-fructofuranose 6-phosphate (EC 3.1.3.46; 3.1.3.46-RXN)
   enzyme: fructose-2,6-bisphosphate 2-phosphatase, encoded by Zm00022ab013570
   follows step 2
2. β-D-fructofuranose 6-phosphate + ATP => H+ + β-D-fructose 2,6-bisphosphate + ADP (EC 2.7.1.105; 6-PHOSPHOFRUCTO-2-KINASE-RXN)
   enzyme: 6-phosphofructo-2-kinase, encoded by Zm00022ab013570, Zm00022ab286880

Genes (2): Zm00022ab013570, Zm00022ab286880

Identifier: PWY66-423
Pathway class: Metabolic Regulator Biosynthesis
Evidence in the reference record: computational

Summary (from the reference record of this pathway):
General Background Fructose-2,6-bisphosphate is a potent allosteric regulator with dual simultaneous functions. It is an activator of phosphofructokinase and an inhibitor of fructose-1,6-bisphosphatase, the key rate-limiting enzymes of glycolysis and gluconeogenesis, respectively [PMID 1657152, 8393580, 7574501]. In plants β-D-fructose 2,6-bisphosphate is a key regulator of primary carbohydrate metabolism in photosynthetic tissues [PMID 10899575]. An increased concentration of intracellular β-D-fructose 2,6-bisphosphate increases glycolytic flux, while at low concentrations of the metabolite, there is a net increase in gluconeogenic flux [PMID 12379646]. The metabolic role of β-D-fructose 2,6-bisphosphate has great potential for therapeutic intervention in type II diabetes [PMID 11165514]. About this Pathway Mammals and plants have bifunctional 6-phosphofructo-2-kinase/fructose-2,6-bisphosphatases (PFK/FBPases) that catalyze both the synthesis and degradation of β-D-fructose 2,6-bisphosphate due to two independent catalytic domains in a single polypeptide chain. The kinase domain is localized within the amino-terminal part of the enzyme, and the bisphosphatase domain is in the carboxy-terminal region [PMID 16839880].TIGAR, a novel p53-inducible protein, only catalyzes the dephosphorylation of β-D-fructose 2,6-bisphosphate. In fungi two different enzymes catalyze the two functions. It has been suggested that the primary role of the enzyme is protection against oxidative stress [PMID 16839880]. It increases flux through gluconeogenesis, which increases the isomerization of β-D-fructofuranose 6-phosphate to D-glucopyranose 6-phosphate. The latter metabolite is diverted into the pentose phosphate pathway resulting in the generation of NADPH required for glutathione-peroxide redox reactions and glutathione-glutaredoxin redox reactions and production of glutathione, an important anti-oxidant.
